Organism: Alkalibacterium thalassium. Proteins placed by automatic annotation (unreviewed entries).

Sub-pathway: D-fructose 6-phosphate from N-acetylneuraminate
Step 3 of 5: N-acylglucosamine-6-phosphate 2-epimerase (EC 5.1.3.9). Genes: nanE (SAMN04488098_10199, A0A1G9ABG3)
  an N-acyl-D-glucosamine 6-phosphate = an N-acyl-D-mannosamine 6-phosphate [RHEA:23932]
Step 5 of 5: glucosamine-6-phosphate deaminase (EC 3.5.99.6). Genes: nagB (SAMN04488098_100662, A0A1G8XFI3)
  alpha-D-glucosamine 6-phosphate + H2O = beta-D-fructose 6-phosphate + NH4(+) [RHEA:12172]

Pathway: N-acetylneuraminate degradation (amino-sugar metabolism) in Alkalibacterium thalassium.
